IMP biosynthesis via salvage pathway in Pseudoflavonifractor capillosus ATCC 29799

Class: Purine metabolism. Proteins placed by automatic annotation (unreviewed entries).

Sub-pathway: IMP from hypoxanthine
Step 1 of 1: hypoxanthine phosphoribosyltransferase (EC 2.4.2.8). Genes: hpt (BACCAP_03261, A6NYG1)
  IMP + diphosphate = hypoxanthine + 5-phospho-alpha-D-ribose 1-diphosphate [RHEA:17973]
  GMP + diphosphate = guanine + 5-phospho-alpha-D-ribose 1-diphosphate [RHEA:25424]
